EMBL GEMs Bacillus alkalinitrilicus DSM 22532: Pyrimidine catabolism
Organism: Bacillus alkalinitrilicus DSM 22532
3 reactions and 3 genes.
The model file names no subsystems; reactions are grouped by the subsystem or pathway that their identifiers have in BiGG, VMH, KEGG or MetaCyc, so a group may be only a fragment of its pathway.

1. Dihydropyrimidinase (5,6-dihydrouracil) (DHPM1), EC 3.5.2.2
   5,6-dihydrouracil + H2O → H+ + N-Carbamoyl-beta-alanine  (cytosol)
   Genes: WP_078429249.1

2. B-ureidopropionase (UPPN), EC 3.5.1.6
   2 H+ + H2O + N-Carbamoyl-beta-alanine → Beta-Alanine + CO2 + Ammonium  (cytosol)
   Genes: WP_078428515.1

3. Dihydrouracil dehydrogenase (NADP) (DURAD), EC 1.3.1.2
   5,6-dihydrouracil + Nicotinamide adenine dinucleotide phosphate ⇌ H+ + Nicotinamide adenine dinucleotide phosphate - reduced + Uracil  (cytosol)
   Genes: WP_078429162.1